RNA processing > organelle machinery > RNA modification > C-to-U RNA editing > PPR-type RNA editing factor activities > RNA editing factor (MEF29)
Lupinus albus, MapMan bin assignment (PLAZA 5.0)

Identifier: 16.11.3.3.4.22
Parent bin: RNA processing > organelle machinery > RNA modification > C-to-U RNA editing > PPR-type RNA editing factor activities

Genes assigned to this bin (1):
- Lalb_Chr07g0179941
